L-tryptophan biosynthesis in Colletotrichum tofieldiae

Class: Amino-acid biosynthesis. Proteins placed by automatic annotation (unreviewed entries).

Sub-pathway: L-tryptophan from chorismate
Step 4 of 5: indole-3-glycerol-phosphate synthase (EC 4.1.1.48); phosphoribosylanthranilate isomerase (EC 5.3.1.24); anthranilate synthase (EC 4.1.3.27). Genes: CT0861_05068 (A0A161W4B8)
  1-(2-carboxyphenylamino)-1-deoxy-D-ribulose 5-phosphate + H(+) = (1S,2R)-1-C-(indol-3-yl)glycerol 3-phosphate + CO2 + H2O [RHEA:23476]
  N-(5-phospho-beta-D-ribosyl)anthranilate = 1-(2-carboxyphenylamino)-1-deoxy-D-ribulose 5-phosphate [RHEA:21540]
  chorismate + L-glutamine = anthranilate + pyruvate + L-glutamate + H(+) [RHEA:21732]
Step 5 of 5: tryptophan synthase (EC 4.2.1.20). Genes: CT0861_07876 (A0A166YWD0)
  (1S,2R)-1-C-(indol-3-yl)glycerol 3-phosphate + L-serine = D-glyceraldehyde 3-phosphate + L-tryptophan + H2O [RHEA:10532]
